Organism: Methylomonas methanica MC09. Proteins placed by automatic annotation (unreviewed entries).

Member: ethanolamine ammonia-lyase (EC 4.3.1.7). Genes: eutC (Metme_3003, G0A1Z8), eutB (Metme_3004, G0A1Z9)
  ethanolamine = acetaldehyde + NH4(+) [RHEA:15313]

Pathway: ethanolamine degradation (amine and polyamine degradation) in Methylomonas methanica MC09.
